Degradation of flavonoids - Celeribacter ethanolicus
KEGG pathway ceh00946
Organism: Celeribacter ethanolicus (Prokaryotes > Bacteria > Alphaproteobacteria > Celeribacter)
Genes are placed on KEGG's reference pathway by orthology. The organism may not use every step.
Class: Metabolism > Biosynthesis of other secondary metabolites

[Reactions]
  Daidzin => Daidzein. Daidzin + H2O <=> Daidzein + beta-D-Glucose (R13051, EC 3.2.1.21). Catalysed by beta-glucosidase: CEW89_05375.
  Genistin => Genistein. Genistin + H2O <=> Genistein + beta-D-Glucose (R13052, EC 3.2.1.21). Catalysed by beta-glucosidase: CEW89_05375.
  Isoquercitrin => Quercetin. Isoquercitrin + H2O <=> Quercetin + beta-D-Glucose (R13065, EC 3.2.1.21). Catalysed by beta-glucosidase: CEW89_05375.
  Naringenin 7-O-beta-D-glucoside => Naringenin. Naringenin 7-O-beta-D-glucoside + H2O <=> Naringenin + beta-D-Glucose (R13081, EC 3.2.1.21). Catalysed by beta-glucosidase: CEW89_05375.
